L-proline biosynthesis in Myotis brandtii

Class: Amino-acid biosynthesis. Proteins placed by automatic annotation (unreviewed entries).

Sub-pathway: L-glutamate 5-semialdehyde from L-glutamate
Step 2 of 2: glutamate-5-semialdehyde dehydrogenase (EC 1.2.1.41); glutamate 5-kinase (EC 2.7.2.11). Genes: D623_10025743 (S7QES6)
  L-glutamate 5-semialdehyde + phosphate + NADP(+) = L-glutamyl 5-phosphate + NADPH + H(+) [RHEA:19541]
  L-glutamate + ATP = L-glutamyl 5-phosphate + ADP [RHEA:14877]

Sub-pathway: L-glutamate 5-semialdehyde from L-ornithine
Step 1 of 1: ornithine aminotransferase (EC 2.6.1.13). Genes: D623_10011616 (S7NHI1)
  L-ornithine + 2-oxoglutarate = L-glutamate 5-semialdehyde + L-glutamate [RHEA:25160]

Sub-pathway: L-proline from L-glutamate 5-semialdehyde
Step 1 of 1: pyrroline-5-carboxylate reductase (EC 1.5.1.2). Genes: D623_10013829 (S7MWR6)
  L-proline + NAD(+) = (S)-1-pyrroline-5-carboxylate + NADH + 2 H(+) [RHEA:14105]
  L-proline + NADP(+) = (S)-1-pyrroline-5-carboxylate + NADPH + 2 H(+) [RHEA:14109]
